AMP biosynthesis via salvage pathway in Myotis davidii

Class: Purine metabolism. Proteins placed by automatic annotation (unreviewed entries).

Sub-pathway: AMP from adenine
Step 1 of 1: adenine phosphoribosyltransferase (EC 2.4.2.7). Genes: MDA_GLEAN10022596 (L5LZA0)
  AMP + diphosphate = 5-phospho-alpha-D-ribose 1-diphosphate + adenine [RHEA:16609]

Sub-pathway: AMP from adenosine
Step 1 of 1: adenosine kinase (EC 2.7.1.20). Genes: MDA_GLEAN10003523 (L5LST3), MDA_GLEAN10020904 (L5M172)
  adenosine + ATP = AMP + ADP + H(+) [RHEA:20824]
